# Arginine biosynthesis - Pulveribacter suum
KEGG pathway melm00220
Organism: Pulveribacter suum (Prokaryotes > Bacteria > Betaproteobacteria > Pulveribacter)
The steps and any description are KEGG's general ones. This genome's genes are matched to them by orthology.
Class: Metabolism > Amino acid metabolism

[Ornithine biosynthesis, glutamate => ornithine (module M00028, complete in this genome)]
Step 1: L-Glutamate => N-Acetyl-L-glutamate. Acetyl-CoA + L-Glutamate <=> CoA + N-Acetyl-L-glutamate (R00259, EC 2.3.1.1). Catalysed by glutamate N-acetyltransferase / amino-acid N-acetyltransferase: argJ (C7H73_13900); amino-acid N-acetyltransferase: C7H73_07925.
Step 2: N-Acetyl-L-glutamate => N-Acetyl-L-glutamate 5-phosphate. ATP + N-Acetyl-L-glutamate <=> ADP + N-Acetyl-L-glutamate 5-phosphate (R02649, EC 2.7.2.8). Catalysed by acetylglutamate kinase: argB (C7H73_14950).
Step 3: N-Acetyl-L-glutamate 5-phosphate => N-Acetyl-L-glutamate 5-semialdehyde. N-Acetyl-L-glutamate 5-semialdehyde + Orthophosphate + NADP+ <=> N-Acetyl-L-glutamate 5-phosphate + NADPH + H+ (R03443, EC 1.2.1.38). Catalysed by N-acetyl-gamma-glutamyl-phosphate reductase: argC (C7H73_02990).
Step 4: N-Acetyl-L-glutamate 5-semialdehyde => N-Acetylornithine. N-Acetylornithine + 2-Oxoglutarate <=> N-Acetyl-L-glutamate 5-semialdehyde + L-Glutamate (R02283, EC 2.6.1.11). Catalysed by acetylornithine/N-succinyldiaminopimelate aminotransferase: C7H73_06400.
Step 5: N-Acetylornithine => L-Ornithine. N-Acetylornithine + H2O <=> Acetate + L-Ornithine (R00669, EC 3.5.1.16). Catalysed by acetylornithine deacetylase: argE (C7H73_12215). Alternatively: N-Acetylornithine + L-Glutamate <=> L-Ornithine + N-Acetyl-L-glutamate (R02282, EC 2.3.1.35). Catalysed by glutamate N-acetyltransferase / amino-acid N-acetyltransferase: argJ.

[Arginine biosynthesis, ornithine => arginine (module M00844, complete in this genome)]
Step 1: Carbamoyl phosphate + L-Ornithine => L-Citrulline. Carbamoyl phosphate + L-Ornithine <=> Orthophosphate + L-Citrulline (R01398, EC 2.1.3.3). Catalysed by ornithine carbamoyltransferase: argF (C7H73_06395).
Step 2: L-Citrulline + L-Aspartate => N-(L-Arginino)succinate. ATP + L-Citrulline + L-Aspartate <=> AMP + Diphosphate + N-(L-Arginino)succinate (R01954, EC 6.3.4.5). Catalysed by argininosuccinate synthase: C7H73_07435.
Step 3: N-(L-Arginino)succinate => L-Arginine + Fumarate. N-(L-Arginino)succinate <=> Fumarate + L-Arginine (R01086, EC 4.3.2.1). Catalysed by argininosuccinate lyase: argH (C7H73_05785).

[Ornithine-ammonia cycle (module M00978, partly present)]
Step 1: Ammonia => L-Glutamine. ATP + L-Glutamate + Ammonia <=> ADP + Orthophosphate + L-Glutamine (R00253, EC 6.3.1.2). Catalysed by glutamine synthetase: glnA (C7H73_06710).
Step 2: L-Glutamine => Carbamoyl phosphate. 2 ATP + L-Glutamine + HCO3- + H2O <=> 2 ADP + Orthophosphate + L-Glutamate + Carbamoyl phosphate (R00575, EC 6.3.5.5). Catalysed by carbamoyl-phosphate synthase large subunit: carB (C7H73_09675); carbamoyl-phosphate synthase small subunit: C7H73_09685.
Step 3: Carbamoyl phosphate => L-Citrulline. Reaction R01398 (argF), as in step 1 of module M00844.
Step 4: L-Citrulline => N-(L-Arginino)succinate. Reaction R01954 (C7H73_07435), as in step 2 of module M00844.
Step 5: N-(L-Arginino)succinate => L-Arginine. Reaction R01086 (argH), as in step 3 of module M00844.
Step 6: L-Arginine => CO2 + Ammonia. Reaction R13308. No gene is listed for this step.

[Further reactions]
N-Acetyl-L-citrulline => L-Citrulline. N-Acetyl-L-citrulline + H2O <=> Acetate + L-Citrulline (R09107, EC 3.5.1.16). Catalysed by acetylornithine deacetylase: argE.
L-Arginine => L-Ornithine + Urea. L-Arginine + H2O <=> L-Ornithine + Urea (R00551, EC 3.5.3.1). Catalysed by arginase: rocF (C7H73_02540).
L-Glutamate <=> Ammonia. L-Glutamate + NAD+ + H2O <=> 2-Oxoglutarate + Ammonia + NADH + H+ (R00243, EC 1.4.1.3). Catalysed by glutamate dehydrogenase (NAD(P)+): C7H73_02240.
L-Glutamate <=> Ammonia. L-Glutamate + NADP+ + H2O <=> 2-Oxoglutarate + Ammonia + NADPH + H+ (R00248, EC 1.4.1.3, 1.4.1.4). Catalysed by glutamate dehydrogenase (NAD(P)+): C7H73_02240; glutamate dehydrogenase (NADP+): C7H73_13285.
L-Glutamine => Ammonia. L-Glutamine + H2O <=> L-Glutamate + Ammonia (R00256, EC 3.5.1.38, 6.3.5.5). Catalysed by carbamoyl-phosphate synthase large subunit: carB; carbamoyl-phosphate synthase small subunit: C7H73_09685; glutamin-(asparagin-)ase: C7H73_03415.
2-Oxoglutarate => L-Glutamate. L-Alanine + 2-Oxoglutarate <=> Pyruvate + L-Glutamate (R00258, EC 2.6.1.2). Catalysed by alanine-synthesizing transaminase: C7H73_06190.

[Modules complete in this genome]
Ornithine biosynthesis, glutamate => ornithine (M00028)
Arginine biosynthesis, ornithine => arginine (M00844)
